Protoheme biosynthesis in Actinoplanes utahensis

Class: Porphyrin-containing compound metabolism. Proteins placed by automatic annotation (unreviewed entries).

Member: coproporphyrinogen III oxidase (coproporphyrin-forming) (EC 1.3.3.15). Genes: MB27_19640 (A0A0A6UIP5)
  coproporphyrinogen III + 3 O2 = coproporphyrin III + 3 H2O2 [RHEA:43436]
Member: coproporphyrin ferrochelatase (EC 4.99.1.9). Genes: cpfC (MB27_00465, A0A0A6USN4)
  Fe-coproporphyrin III + 2 H(+) = coproporphyrin III + Fe(2+) [RHEA:49572]
